One subsystem of EMBL GEMs Sphingomonas hankookensis CN3, a genome-scale metabolic model of Sphingomonas hankookensis CN3: 73 reactions and 4 genes.
The model file names no subsystems; reactions are grouped by the subsystem or pathway that their identifiers have in BiGG, VMH, KEGG or MetaCyc, so a group may be only a fragment of its pathway.

- 3 Hydroxyphenylacetic acid [extracellular space] <=> 3 Hydroxyphenylacetic acid [periplasm]. 3 hydroxyphenylacetic acid transport via diffusion extracellular to periplasm, encoded by WP_066693263.1.
- 5-Dehydro-D-gluconate [extracellular space] <=> 5-Dehydro-D-gluconate [periplasm]. 5-Dehydro-D-gluconate transport via diffusion (extracellular to periplasm), no gene assigned.
- N-Acetyl-D-glucosamine [extracellular space] <=> N-Acetyl-D-glucosamine [periplasm]. N-Acetyl-D-glucosamine transport via diffusion (extracellular to periplasm), no gene assigned.
- Acetate [extracellular space] <=> Acetate [periplasm]. Acetate transport via diffusion (extracellular to periplasm), encoded by WP_066688507.1.
- 2-Oxoglutarate [extracellular space] <=> 2-Oxoglutarate [periplasm]. Alpha-ketoglutarate transport via diffusion (extracellular to periplasm), no gene assigned.
- D-Alanyl-D-alanine [extracellular space] <=> D-Alanyl-D-alanine [periplasm]. D-alanyl-D-alanine (DalaDala) transport via diffusion (extracellular to periplasm), no gene assigned.
- Arsenite [extracellular space] <=> Arsenite [periplasm]. Arsenite transport via diffusion (extracellular to periplasm), no gene assigned.
- L-Aspartate [extracellular space] <=> L-Aspartate [periplasm]. L-aspartate transport via diffusion (extracellular to periplasm), no gene assigned.
- Butyrate (n-C4:0) [extracellular space] <=> Butyrate (n-C4:0) [periplasm]. Butyrate transport via diffusion (extracellular to periplasm), encoded by WP_066688507.1.
- Calcium [extracellular space] <=> Calcium [periplasm]. Calcium (Ca+2) transport via diffusion (extracellular to periplasm) (EC 3.6.3.8), encoded by WP_066688507.1.
- Cadmium [extracellular space] <=> Cadmium [periplasm]. Cadmium (Cd+2) transport via diffusion (extracellular to periplasm), encoded by WP_066688507.1.
- Choline [extracellular space] <=> Choline [periplasm]. Choline transport via diffusion (extracellular to periplasm), no gene assigned.
- Citrate [extracellular space] <=> Citrate [periplasm]. Citrate transport via diffusion (extracellular to periplasm), no gene assigned.
- Cellobiose [extracellular space] <=> Cellobiose [periplasm]. Cellobiose transport transport via diffusion extracellular to periplasm, encoded by WP_066693263.1.
- Cellobiose [periplasm] => Cellobiose [cytosol]. Cellobiose transport via permease, no gene assigned.
- Chloride [extracellular space] <=> Chloride [periplasm]. Chloride (Cl-1) transport via diffusion (extracellular to periplasm), encoded by WP_066688507.1.
- CO2 [extracellular space] <=> CO2 [periplasm]. CO2 transport via diffusion (extracellular to periplasm), encoded by WP_066688507.1.
- Co2+ [extracellular space] <=> Co2+ [periplasm]. Cobalt (Co+2) transport via diffusion (extracellular to periplasm), encoded by WP_066688507.1.
- Cu2+ [extracellular space] <=> Cu2+ [periplasm]. Copper (Cu+2) transport via diffusion (extracellular to periplasm), encoded by WP_066688507.1.
- Cu+ [extracellular space] <=> Cu+ [periplasm]. Copper (Cu+1) transport via diffusion (extracellular to periplasm), encoded by WP_066688507.1.
- D Arabinose [extracellular space] <=> D Arabinose [periplasm]. D-arabinose transport via diffusion (extracellular to periplasm), encoded by WP_066693263.1.
- Decanoate (n-C10:0) [extracellular space] <=> Decanoate (n-C10:0) [periplasm]. Decanoate transport via diffusion (extracellular to periplasm), no gene assigned.
- Ethanol [extracellular space] <=> Ethanol [periplasm]. Ethanol transport via diffusion (extracellular to periplasm), encoded by WP_066688507.1.
- Fe2+ [extracellular space] <=> Fe2+ [periplasm]. Iron (II) transport via diffusion (extracellular to periplasm), encoded by WP_066688507.1.
- Fe3+ [extracellular space] <=> Fe3+ [periplasm]. Iron (III) transport via diffusion (extracellular to periplasm), encoded by WP_066688507.1.
- Formate [extracellular space] <=> Formate [periplasm]. Formate transport via diffusion (extracellular to periplasm), encoded by WP_066688507.1.
- L-Fucose [extracellular space] <=> L-Fucose [periplasm]. L-fucose transport via diffusion (extracellular to periplasm), no gene assigned.
- Fumarate [extracellular space] <=> Fumarate [periplasm]. Fumarate transport via diffusion (extracellular to periplasm), no gene assigned.
- D-Galacturonate [extracellular space] <=> D-Galacturonate [periplasm]. D-galacturonate transport via diffusion (extracellular to periplasm), encoded by WP_066688507.1.
- D-Glucose [extracellular space] <=> D-Glucose [periplasm]. Glucose transport via diffusion (extracellular to periplasm), encoded by WP_066687236.1.
- D-Glucuronate [extracellular space] <=> D-Glucuronate [periplasm]. D-glucuronat transport via diffusion (extracellular to periplasm), encoded by WP_066688507.1.
- Glycerol [extracellular space] <=> Glycerol [periplasm]. Glycerol transport via diffusion (extracellular to periplasm), encoded by WP_066687236.1 or WP_066688507.1.
- H2O [extracellular space] <=> H2O [periplasm]. H2O transport via diffusion (extracellular to periplasm), encoded by WP_066688507.1 or WP_084401338.1 (can also be spontaneous).
- Hydrogen sulfide [extracellular space] <=> Hydrogen sulfide [periplasm]. H2s transport via diffusion (extracellular to periplasm), no gene assigned.
- H2 [extracellular space] <=> H2 [periplasm]. Hydrogen transport via diffusion (extracellular to periplasm), encoded by WP_066688507.1.
- 3-hydroxycinnamic acid [extracellular space] <=> 3-hydroxycinnamic acid [periplasm]. 3-hydroxycinnamic acid transport via diffusion (extracellular to periplasm), no gene assigned.
- 3-(3-hydroxy-phenyl)propionate [extracellular space] <=> 3-(3-hydroxy-phenyl)propionate [periplasm]. 3-(3-hydroxyphenyl)propionate transport via diffusion (extracellular to periplasm), no gene assigned.
- H+ [extracellular space] <=> H+ [periplasm]. Proton transport via diffusion (extracellular to periplasm), encoded by WP_066688507.1.
- Hypoxanthine [extracellular space] <=> Hypoxanthine [periplasm]. Hypoxanthine transport via diffusion (extracellular to periplasm), encoded by WP_066688507.1.
- Isocitrate [extracellular space] <=> Isocitrate [periplasm]. Citrate transport via diffusion extracellular to periplasm, no gene assigned.
- L-Idonate [extracellular space] <=> L-Idonate [periplasm]. L-idonate transport via diffusion (extracellular to periplasm), no gene assigned.
- L-Isoleucine [extracellular space] <=> L-Isoleucine [periplasm]. L-isoleucine transport via diffusion (extracellular to periplasm), encoded by WP_066688507.1.
- Myo-Inositol [extracellular space] <=> Myo-Inositol [periplasm]. Inositol transport via diffusion (extracellular to periplasm), no gene assigned.
- Potassium [extracellular space] <=> Potassium [periplasm]. Potassium transport via diffusion (extracellular to periplasm), encoded by WP_066688507.1.
- L-Leucine [extracellular space] <=> L-Leucine [periplasm]. L-leucine transport via diffusion (extracellular to periplasm), encoded by WP_066688507.1.
- L-Lysine [extracellular space] <=> L-Lysine [periplasm]. L-lysine transport via diffusion (extracellular to periplasm), encoded by WP_066688507.1.
- D-Malate [extracellular space] <=> D-Malate [periplasm]. D-Malate transport via diffusion (extracellular to periplasm), no gene assigned.
- L-Malate [extracellular space] <=> L-Malate [periplasm]. Malate transport via diffusion (extracellular to periplasm), no gene assigned.
- Methanol [extracellular space] <=> Methanol [periplasm]. Methanol transport via diffusion (extracellular to periplasm), encoded by WP_066688507.1.
- Magnesium [extracellular space] <=> Magnesium [periplasm]. Magnesium (Mg+2) transport via diffusion (extracellular to periplasm), encoded by WP_066688507.1.
- Mn2+ [extracellular space] <=> Mn2+ [periplasm]. Manganese (Mn+2) transport via diffusion (extracellular to periplasm), encoded by WP_066688507.1.
- Molybdate [extracellular space] <=> Molybdate [periplasm]. Molybdate transport via diffusion (extracellular to periplasm), encoded by WP_066688507.1.
- Sodium [extracellular space] <=> Sodium [periplasm]. Sodium transport via diffusion (extracellular to periplasm), encoded by WP_066688507.1.
- Ammonium [extracellular space] <=> Ammonium [periplasm]. Ammonia transport via diffusion (extracellular to periplasm), encoded by WP_066688507.1 (can also be spontaneous).
- Nickel [extracellular space] <=> Nickel [periplasm]. Nickel transport via diffusion (extracellular to periplasm), encoded by WP_066688507.1.
- Nitrite [extracellular space] <=> Nitrite [periplasm]. Nitrite transport via diffusion (extracellular to periplasm), encoded by WP_066688507.1.
- Nitrate [extracellular space] <=> Nitrate [periplasm]. Nitrate transport via diffusion (extracellular to periplasm), encoded by WP_066688507.1.
- Oxaloacetate [extracellular space] <=> Oxaloacetate [periplasm]. Oxaloacetate transport via diffusion extracellular to periplasm (EC 5.3.2.2), no gene assigned.
- Octanoate (n-C8:0) [extracellular space] <=> Octanoate (n-C8:0) [periplasm]. Octanoate transport via diffusion (extracellular to periplasm), no gene assigned.
- Orotate [extracellular space] <=> Orotate [periplasm]. Orotate transport via diffusion (extracellular to periplasm), no gene assigned.
- Phosphate [extracellular space] <=> Phosphate [periplasm]. Phosphate transport via diffusion (extracellular to periplasm), encoded by WP_066688507.1.
- Propionate (n-C3:0) [extracellular space] <=> Propionate (n-C3:0) [periplasm]. Propionate transport via diffusion, encoded by WP_066688507.1.
- L-Prolinylglycine [extracellular space] <=> L-Prolinylglycine [periplasm]. L-Prolinylglycine transport via diffusion (extracellular to periplasm), no gene assigned.
- Pyruvate [extracellular space] <=> Pyruvate [periplasm]. Pyruvate transport via diffusion (extracellular to periplasm), encoded by WP_066688507.1.
- Raffinose [extracellular space] <=> Raffinose [periplasm]. Raffinose transport transport via diffusion extracellular to periplasm, encoded by WP_066693263.1.
- Sulfite [extracellular space] <=> Sulfite [periplasm]. Sulfite transport via diffusion (extracellular to periplasm), encoded by WP_066688507.1.
- Sulfate [extracellular space] <=> Sulfate [periplasm]. Sulfate transport via diffusion (extracellular to periplasm), encoded by WP_066688507.1.
- Succinate [extracellular space] <=> Succinate [periplasm]. Succinate transport via diffusion (extracellular to periplasm), no gene assigned.
- Trehalose [extracellular space] <=> Trehalose [periplasm]. Trehalose transport via diffusion (extracellular to periplasm), no gene assigned.
- Thiosulfate [extracellular space] <=> Thiosulfate [periplasm]. Thiosulfate transport via diffusion (extracellular to periplasm), encoded by WP_066688507.1.
- L-Valine [extracellular space] <=> L-Valine [periplasm]. L-valine transport via diffusion (extracellular to periplasm), encoded by WP_066688507.1.
- D-Xylose [extracellular space] <=> D-Xylose [periplasm]. D-xylose transport via diffusion (extracellular to periplasm), no gene assigned.
- Zinc [extracellular space] <=> Zinc [periplasm]. Zinc (Zn+2) transport via diffusion (extracellular to periplasm), encoded by WP_066688507.1.

Genes: WP_066693263.1, WP_066688507.1, WP_066687236.1, WP_084401338.1

Subsystem: Transport, Outer Membrane Porin